D-alanine biosynthesis in Thiomicrospira aerophila AL3

Class: Amino-acid biosynthesis. Proteins placed by automatic annotation (unreviewed entries).

Sub-pathway: D-alanine from L-alanine
Step 1 of 1: alanine racemase (EC 5.1.1.1). Genes: THIAE_04945 (W0DRJ4)
  L-alanine = D-alanine [RHEA:20249]
